Organism: Arabidopsis thaliana
Source: MapMan bin assignment (Mercator4 X4, Ensembl Plants 39)

Genes assigned to this bin (1):
- AT5G24350 (neuroblastoma-amplified sequence protein)

MapMan bin: Vesicle trafficking > target membrane tethering > DSL1 (Depends-on-SLY1) complex > MIP2 component
Identifier: 22.7.5.3
Parent bin: Vesicle trafficking > target membrane tethering > DSL1 (Depends-on-SLY1) complex
